A KEGG organism pathway
Organism: Thermospira aquatica (Prokaryotes > Bacteria > Spirochaetota > Thermospira)
Projected from a reference pathway through KEGG orthologs, so not all of it need apply to this organism.
Only part of this genome's gene assignments is listed here.

Reaction sequence 1:
(1) GDP-mannose => GDP-4-dehydro-6-deoxy-D-mannose. GDP-mannose <=> GDP-4-dehydro-6-deoxy-D-mannose + H2O (R00888, EC 4.2.1.47). Catalysed by GDPmannose 4,6-dehydratase: gmd (KDW03_03350).
(2) GDP-4-dehydro-6-deoxy-D-mannose => GDP-L-fucose. GDP-L-fucose + NADP+ <=> GDP-4-dehydro-6-deoxy-D-mannose + NADPH + H+ (R05692, EC 1.1.1.271). Catalysed by GDP-L-fucose synthase: KDW03_03355.

Reaction sequence 2 (genes listed for only part of it):
(1) D-Mannose => D-Mannose 6-phosphate. Reaction R01326.
(2) D-Mannose 6-phosphate <=> D-Mannose 1-phosphate (R01818, EC 5.4.2.8). Catalysed by phosphomannomutase: glmM (KDW03_05810).
(3) D-Mannose 1-phosphate => GDP-mannose. GTP + D-Mannose 1-phosphate <=> Diphosphate + GDP-mannose (R00885, EC 2.7.7.13). Catalysed by mannose-1-phosphate guanylyltransferase: KDW03_01525.

Further reactions:
D-Fructose 6-phosphate => D-Fructose 1,6-bisphosphate. ATP + D-Fructose 6-phosphate <=> ADP + D-Fructose 1,6-bisphosphate (R00756, EC 2.7.1.11). Catalysed by 6-phosphofructokinase 1: KDW03_03450; ATP-dependent phosphofructokinase / diphosphate-dependent phosphofructokinase: KDW03_08145.
D-Fructose 6-phosphate <=> D-Fructose 1,6-bisphosphate. Diphosphate + D-Fructose 6-phosphate <=> Orthophosphate + D-Fructose 1,6-bisphosphate (R00764, EC 2.7.1.90). Catalysed by diphosphate-dependent phosphofructokinase: KDW03_11330; ATP-dependent phosphofructokinase / diphosphate-dependent phosphofructokinase: KDW03_08145.
D-Fructose 1,6-bisphosphate <=> D-Glyceraldehyde 3-phosphate. D-Fructose 1,6-bisphosphate <=> Glycerone phosphate + D-Glyceraldehyde 3-phosphate (R01068, EC 4.1.2.13). Catalysed by fructose-bisphosphate aldolase, class II: KDW03_11255.
D-Glyceraldehyde 3-phosphate <=> Glycerone phosphate (R01015, EC 5.3.1.1). Catalysed by triosephosphate isomerase (TIM): tpiA (KDW03_02330).
D-Fructose 1-phosphate <=> Glycerone phosphate + D-Glyceraldehyde (R02568, EC 4.1.2.13). Catalysed by fructose-bisphosphate aldolase, class II: KDW03_11255.
D-Allose 6-phosphate <=> D-Allulose 6-phosphate (R09030, EC 5.3.1.6). Catalysed by ribose 5-phosphate isomerase B: rpiB (KDW03_07230).

This pathway is Fructose and mannose metabolism - Thermospira aquatica.
KEGG pathway taqu00051
Class: Metabolism > Carbohydrate metabolism

Modules complete in this genome:
GDP-L-Fuc biosynthesis, GDP-Man => GDP-L-Fuc (M01016)
